Organism: Microlunatus parietis. Proteins placed by automatic annotation (unreviewed entries).

Sub-pathway: D-ribose 5-phosphate from beta-D-ribopyranose
Step 2 of 2: ribokinase (EC 2.7.1.15). Genes: rbsK (BKA15_002522, A0A7Y9I6H0)
  D-ribose + ATP = D-ribose 5-phosphate + ADP + H(+) [RHEA:13697]

Pathway: D-ribose degradation (carbohydrate metabolism) in Microlunatus parietis.
